A KEGG organism pathway
Organism: Defluviitoga tunisiensis (Prokaryotes > Bacteria > Thermotogota > Defluviitoga)
Genes are placed on KEGG's reference pathway by orthology. The organism may not use every step.

[Genes]
secY (DTL3_0177): Protein translocase subunit SecY [K03076]
DTL3_0352: putative membrane protein [K03073]
DTL3_0947: hypothetical protein [K03075]
secD (DTL3_0856): Protein translocase subunit SecD [K03072]
secF (DTL3_0855): Protein translocase subunit SecF [K03074]
DTL3_0857: hypothetical protein [K03210]
DTL3_0652: 60 kDa inner membrane insertion protein [K03217]
secA (DTL3_0825): Protein translocase subunit SecA [K03070; EC 7.4.2.8]
ffh (DTL3_0397): Signal recognition particle protein [K03106; EC 3.6.5.4]
ftsY (DTL3_1449): Signal recognition particle receptor FtsY [K03110]
DTL3_0390: signal peptidase I [K03100; EC 3.4.21.89]
DTL3_0208: lipoprotein signal peptidase [K03101; EC 3.4.23.36]
DTL3_1156: lipoprotein signal peptidase [K03101; EC 3.4.23.36]

The pathway described above: Protein export - Defluviitoga tunisiensis
KEGG pathway dtn03060
Class: Genetic Information Processing > Folding, sorting and degradation
